Association of TriC/CCT with target proteins during biosynthesis

Organism: Rattus norvegicus
Source: Reactome R-RNO-390471

Inferred computationally, by protein orthology, from the curated human pathway; names of forms and residue numbers follow that pathway's proteins.

Part of: Chaperonin-mediated protein folding

References, PMID: 19011634

Steps:

Reaction 1: Association of CCT/TriC with sphingosine kinase 1
Inputs: SPHK1 + CCT/TRiC:ADP
Outputs: CCT/TRiC:ADP:Sphingosine kinase 1
Location: cytosol
Where:
  CCT/TRiC:ADP = complex of CCT2, CCT3, CCT5, TCP1, CCT8, CCT7, CCT6, CCT4, 8 ADP
  CCT6 = any of CCT6A, CCT6B
  CCT/TRiC:ADP:Sphingosine kinase 1 = complex of SPHK1, CCT/TRiC:ADP
References, PMID: 18775504

Genes (10): Cct2, Cct3, Cct4, Cct5, Cct6a, Cct6b, Cct7, Cct8, Sphk1, Tcp1